Organism: Triticum aestivum

Inferred computationally, by protein orthology, from the curated rice pathway; names of forms and residue numbers follow that pathway's proteins.

Steps, following the curated links (steps without a link are placed after those that make their inputs):

Reaction 1: Formation of GINS complex
Inputs: Homologues of PSF1 + Homologues of PSF2 + Homologues of PSF3 + Homologues of SLD5
Outputs: GINS complex
Location: nucleoplasm
Where:
  Homologues of PSF1 = any of LOC123152116, LOC123170452
  Homologues of PSF2 = any of LOC123067312, LOC123144884
  Homologues of PSF3 = any of LOC123074864, LOC123063859, LOC123071042, LOC123058675, LOC123071045, LOC123182714, LOC123141284
  Homologues of SLD5 = any of LOC123071800, LOC123080121, LOC123062933
  GINS complex = complex of Homologues of PSF1, Homologues of PSF2, Homologues of PSF3, Homologues of SLD5
Followed by: step 2

Reaction 2: Recruitment of multiple proteins at replication fork
Inputs: Homologues of CDC45 + GINS complex + MCM2-7 + Replication Fork
Outputs: Unwinding complex at replication fork
Location: nucleoplasm
Where:
  Homologues of CDC45 = any of LOC123086414, LOC123120417, LOC123111314, LOC123096536, LOC123103123, LOC123091635
  MCM2-7 = complex of Homologues of MCM2, Homologues of MCM3, Homologues of MCM4, Homologues of MCM5, Homologues of MCM6, Homologues of MCM7
  Homologues of MCM2 = any of TraesCS1B02G274600, LOC543455, TraesCS1D02G264100
  Homologues of MCM3 = any of LOC123060052, LOC123182365, LOC123136958
  Homologues of MCM4 = any of LOC123061267, LOC123078336, LOC123069799
  Homologues of MCM5 = any of LOC123139149, TraesCS6D02G344100, TraesCS6A02G360600
  Homologues of MCM6 = any of LOC123116378, TraesCS1D02G125300, TraesCS1A02G129400
  Homologues of MCM7 = any of LOC123119761, LOC123110760
  Unwinding complex at replication fork = complex of Replication Fork, Homologues of CDC45, GINS complex, MCM2-7

Reaction 3: Synthesis of 6-10 nucelotide RNA primer at origin
Inputs: DNA polymerase alpha:primase:POLE:origin complex + NTP
Outputs: POLE + RNA primer:origin duplex:DNA polymerase alpha:primase complex
Location: nucleoplasm
Catalysed by: DNA polymerase alpha:primase:POLE:origin complex, DNA-directed RNA polymerase activity (EC 2.7.7.6)
Where:
  DNA polymerase alpha:primase:POLE:origin complex = complex of Homologues of POLA1, Homologues of POLA2, Homologues of POLA3, Ghost homologue of POLA4, 2 Ghost homologue of POLE1, Ghost homologue of POLE2, Homologues of POLE2, origin of replication
  Homologues of POLA1 = any of TraesCS3D02G373200, LOC123062734, LOC123071555, TraesCS3B02G412700, LOC123079889
  Homologues of POLA2 = any of LOC123160252, LOC123167329, LOC123148975
  Homologues of POLA3 = any of LOC123189051, TraesCS2B02G300400, TraesCS2D02G282000
  Homologues of POLE2 = any of LOC123060456, TraesCS3D02G120300, LOC123068998
  NTP = any of ATP, CTP, GTP, UTP
  POLE = complex of Ghost homologue of POLE1, Homologues of POLE2
  RNA primer:origin duplex:DNA polymerase alpha:primase complex = complex of RNA primer, origin of replication, DNA polymerase alpha:primase
  DNA polymerase alpha:primase = complex of Homologues of POLA1, Homologues of POLA2, Homologues of POLA3, Ghost homologue of POLA4
Follows, from another pathway: Binding of DNA polymerase alpha:primase at origin
Followed by: step 4

Reaction 4: Synthesis of 20 nucelotide primer at origin
Inputs: RNA primer:origin duplex:DNA polymerase alpha:primase complex + dATP + dCTP + dGTP + dTTP
Outputs: RNA primer:origin duplex:DNA primer
Location: nucleoplasm
Catalysed by: DNA polymerase alpha:primase, DNA-directed DNA polymerase activity (EC 2.7.7.7)
Where:
  RNA primer:origin duplex:DNA primer = complex of DNA primer, RNA primer:origin duplex:DNA polymerase alpha:primase complex
Leads on, in another pathway, to: Binding of RFC

Reaction 5: MCM2-7 mediated fork unwinding
Inputs: Replication Fork
Outputs: Unwound Replication Fork
Location: nucleoplasm
Catalysed by: MCM2-7, helicase activity
Follows, from another pathway: Loading of MCM2-7
Leads on, in another pathway, to: Leading strand synthesis; Lagging strand synthesis

Genes (51): LOC123058675, LOC123060052, LOC123060456, LOC123061267, LOC123062734, LOC123062933, LOC123063859, LOC123067312, LOC123068998, LOC123069799, LOC123071042, LOC123071045, LOC123071555, LOC123071800, LOC123074864, LOC123078336, LOC123079889, LOC123080121, LOC123086414, LOC123091635, LOC123096536, LOC123103123, LOC123110760, LOC123111314, LOC123116378, LOC123119761, LOC123120417, LOC123136958, LOC123139149, LOC123141284, LOC123144884, LOC123148975, LOC123152116, LOC123160252, LOC123167329, LOC123170452, LOC123182365, LOC123182714, LOC123189051, LOC543455, TraesCS1A02G129400, TraesCS1B02G274600, TraesCS1D02G125300, TraesCS1D02G264100, TraesCS2B02G300400, TraesCS2D02G282000, TraesCS3B02G412700, TraesCS3D02G120300, TraesCS3D02G373200, TraesCS6A02G360600, TraesCS6D02G344100

Name of the pathway: DNA replication Initiation
Plant Reactome R-TAE-9675824; GO: DNA replication initiation (GO:0006270)

Parent pathway: Synthesis of DNA